Organism: Aminipila butyrica. Proteins placed by automatic annotation (unreviewed entries).

Sub-pathway: biotin from 7,8-diaminononanoate
Step 2 of 2: biotin synthase (EC 2.8.1.6). Genes: bioB (Ami103574_13335, A0A858BWA1)
  (4R,5S)-dethiobiotin + (sulfur carrier)-SH + 2 reduced [2Fe-2S]-[ferredoxin] + 2 S-adenosyl-L-methionine = (sulfur carrier)-H + biotin + 2 5'-deoxyadenosine + 2 L-methionine + 2 oxidized [2Fe-2S]-[ferredoxin] [RHEA:22060]

Pathway: biotin biosynthesis (cofactor biosynthesis) in Aminipila butyrica.
